Organism: Rattus norvegicus (translated from human by orthology)
Modification: phosphorylation
Evidence: text mining, prediction, high-throughput screens or automatic expansion of pathway diagrams; not curated as such by hand; the effect may be indirect

Proteins and sites reported downstream:
Akt1: Ser473 [NCI-PID; PMID 11748077, 15884057]
Anxa2: Ser184 [PhosphoNetworks]
Hnrnpk: Ser284 [PhosphoNetworks]
Irs1: Thr525 [PhosphoNetworks]; Thr1102 [PhosphoNetworks]
Mapk10: Thr221 [NCI-PID; PMID 17646398, 18667433]; Tyr223 [NCI-PID; PMID 17646398, 18667433]
Mapk8: Thr183 [NCI-PID; PMID 10962008, 17646398, 18667433, 8702918]; Tyr185 [NCI-PID; PMID 10962008, 17646398, 18667433, 8702918]
Mapk9: Thr183 [NCI-PID; PMID 17646398, 18667433]; Tyr185 [NCI-PID; PMID 17646398, 18667433]
NP+001103022: Ser238 [PhosphoNetworks]; Ser242 [PhosphoNetworks]
Ncf1: Ser349 [Reactome]
Nfatc2: Ser270 [NCI-PID; PMID 12021260]
Ppp1r13l: Ser397 [PhosphoNetworks]
Prkca: Thr638 [Reactome]
Prkcb: Thr642 [Reactome]; Ser661 [Reactome]
Prkcd: Ser643 [Reactome]
[this protein]: Thr410 [RLIMS-P; PMID 11141077]
Psma6: Ser17 [PhosphoNetworks]
Trim28: Ser490 [PhosphoNetworks]
Trip10: Ser299 [PhosphoNetworks]
XP+220446: Ser737 [PhosphoNetworks]

Upstream protein: Prkcz
Protein name: Protein kinase C zeta type